Regulon: Spipo0G0165900 targets
Species: Spirodela polyrhiza
Database: PlantRegMap
Method: promoter scan with the factor's binding motif, no further support

Genes with the motif in their promoter (482):
Spipo0G0011300, Spipo0G0012300, Spipo0G0012900, Spipo0G0016500, Spipo0G0017200, Spipo0G0027400, Spipo0G0027900, Spipo0G0032300, Spipo0G0038000, Spipo0G0047200, Spipo0G0047300, Spipo0G0056200, Spipo0G0063100, Spipo0G0066600, Spipo0G0069900, Spipo0G0074600, Spipo0G0078100, Spipo0G0085700, Spipo0G0094100, Spipo0G0094900, Spipo0G0099300, Spipo0G0101300, Spipo0G0104700, Spipo0G0106400, Spipo0G0111000,
Spipo0G0121200, Spipo0G0122300, Spipo0G0140500, Spipo0G0144700, Spipo0G0151400, Spipo0G0151600, Spipo0G0155600, Spipo0G0176200, Spipo0G0177700, Spipo0G0181100, Spipo10G0005800, Spipo10G0006200, Spipo10G0007200, Spipo10G0007300, Spipo10G0007700, Spipo10G0008300, Spipo10G0015100, Spipo10G0019300, Spipo10G0021100, Spipo10G0023500, Spipo10G0025800, Spipo10G0034600, Spipo10G0040100, Spipo10G0041100, Spipo10G0050800,
Spipo10G0051300, Spipo11G0001400, Spipo11G0005200, Spipo11G0011400, Spipo11G0012000, Spipo11G0012100, Spipo11G0016000, Spipo11G0016900, Spipo11G0025000, Spipo11G0026000, Spipo11G0026200, Spipo11G0026400, Spipo11G0030200, Spipo11G0036600, Spipo11G0043400, Spipo11G0047200, Spipo11G0050000, Spipo11G0050800, Spipo11G0053200, Spipo11G0060800, Spipo12G0020000, Spipo12G0023400, Spipo12G0036100, Spipo12G0036300, Spipo12G0045600,
Spipo12G0052600, Spipo12G0059500, Spipo12G0062700, Spipo12G0064000, Spipo13G0000400, Spipo13G0002600, Spipo13G0013500, Spipo13G0017000, Spipo13G0034900, Spipo13G0036500, Spipo13G0037500, Spipo13G0039700, Spipo13G0044000, Spipo13G0046200, Spipo13G0046700, Spipo13G0047400, Spipo13G0048100, Spipo13G0048200, Spipo13G0053900, Spipo13G0056600, Spipo13G0056700, Spipo14G0000400, Spipo14G0007500, Spipo14G0012300, Spipo14G0014200,
Spipo14G0022300, Spipo14G0026200, Spipo14G0034500, Spipo14G0035200, Spipo14G0040100, Spipo14G0051400, Spipo15G0005700, Spipo15G0011400, Spipo15G0012100, Spipo15G0013100, Spipo15G0013800, Spipo15G0016700, Spipo15G0020300, Spipo15G0029900, Spipo15G0038800, Spipo15G0040800, Spipo15G0048100, Spipo15G0048200, Spipo16G0002600, Spipo16G0013000, Spipo16G0016900, Spipo16G0021300, Spipo16G0022300, Spipo16G0025700, Spipo16G0029300,
Spipo16G0036100, Spipo16G0038600, Spipo16G0041000, Spipo16G0053500, Spipo16G0055700, Spipo16G0056400, Spipo17G0017300, Spipo17G0019400, Spipo17G0025500, Spipo17G0025900, Spipo17G0026000, Spipo17G0032400, Spipo17G0036300, Spipo17G0039000, Spipo17G0040300, Spipo17G0049600, Spipo17G0049900, Spipo18G0003500, Spipo18G0011100, Spipo18G0019100, Spipo18G0024300, Spipo18G0027500, Spipo18G0030300, Spipo19G0004000, Spipo19G0004200,
Spipo19G0010800, Spipo19G0018200, Spipo19G0024200, Spipo19G0024700, Spipo19G0027800, Spipo19G0034900, Spipo19G0035700, Spipo19G0036900, Spipo19G0038000, Spipo1G0002700, Spipo1G0011200, Spipo1G0013900, Spipo1G0014900, Spipo1G0015600, Spipo1G0020700, Spipo1G0031100, Spipo1G0035200, Spipo1G0037600, Spipo1G0038500, Spipo1G0044300, Spipo1G0051200, Spipo1G0054500, Spipo1G0055000, Spipo1G0055500, Spipo1G0055600,
Spipo1G0059500, Spipo1G0059600, Spipo1G0060700, Spipo1G0062400, Spipo1G0073400, Spipo1G0077300, Spipo1G0077500, Spipo1G0080900, Spipo1G0096600, Spipo1G0108000, Spipo1G0108500, Spipo1G0111300, Spipo1G0114300, Spipo1G0117900, Spipo1G0119200, Spipo1G0120400, Spipo20G0001600, Spipo20G0007400, Spipo20G0017800, Spipo20G0020200, Spipo20G0020700, Spipo20G0022100, Spipo20G0025300, Spipo20G0026100, Spipo20G0026400,
Spipo20G0027000, Spipo20G0029900, Spipo20G0032100, Spipo20G0038100, Spipo21G0009600, Spipo21G0011900, Spipo21G0017200, Spipo21G0021800, Spipo21G0029900, Spipo21G0031400, Spipo21G0034300, Spipo21G0034500, Spipo21G0036700, Spipo21G0040000, Spipo21G0041300, Spipo21G0042500, Spipo21G0043300, Spipo21G0043600, Spipo21G0043700, Spipo22G0000200, Spipo22G0003900, Spipo22G0010200, Spipo22G0015400, Spipo22G0017900, Spipo22G0019300,
Spipo22G0020800, Spipo22G0030200, Spipo22G0032300, Spipo22G0032400, Spipo22G0034300, Spipo22G0036300, Spipo22G0039900, Spipo22G0040900, Spipo22G0041200, Spipo23G0004400, Spipo23G0028000, Spipo23G0030700, Spipo23G0030800, Spipo23G0031000, Spipo24G0011100, Spipo24G0020900, Spipo24G0022400, Spipo24G0024100, Spipo24G0028400, Spipo25G0000300, Spipo25G0004000, Spipo25G0007000, Spipo25G0009300, Spipo25G0010100, Spipo25G0012900,
Spipo25G0014300, Spipo25G0017700, Spipo25G0018500, Spipo26G0000100, Spipo26G0006600, Spipo26G0007500, Spipo26G0014400, Spipo26G0015200, Spipo26G0024600, Spipo27G0002400, Spipo27G0002500, Spipo27G0002600, Spipo27G0005600, Spipo27G0006000, Spipo27G0011000, Spipo27G0013600, Spipo27G0014100, Spipo27G0016700, Spipo27G0020500, Spipo28G0003000, Spipo28G0007800, Spipo28G0017300, Spipo29G0004500, Spipo29G0006600, Spipo29G0008300,
Spipo29G0008500, Spipo29G0013400, Spipo29G0017200, Spipo29G0020400, Spipo29G0029800, Spipo2G0000600, Spipo2G0006700, Spipo2G0012500, Spipo2G0014700, Spipo2G0016600, Spipo2G0018400, Spipo2G0023200, Spipo2G0024200, Spipo2G0027100, Spipo2G0027400, Spipo2G0027900, Spipo2G0029700, Spipo2G0031700, Spipo2G0035900, Spipo2G0038900, Spipo2G0050300, Spipo2G0051700, Spipo2G0056700, Spipo2G0059500, Spipo2G0059900,
Spipo2G0065300, Spipo2G0066600, Spipo2G0068500, Spipo2G0076800, Spipo2G0080900, Spipo2G0085500, Spipo2G0086000, Spipo2G0086800, Spipo2G0086900, Spipo2G0090600, Spipo2G0099800, Spipo2G0101300, Spipo2G0103900, Spipo2G0126100, Spipo2G0126800, Spipo30G0004200, Spipo30G0008900, Spipo31G0003100, Spipo31G0005600, Spipo31G0006200, Spipo31G0009100, Spipo31G0013500, Spipo32G0005200, Spipo32G0011200, Spipo3G0002500,
Spipo3G0008800, Spipo3G0020500, Spipo3G0021500, Spipo3G0030600, Spipo3G0033100, Spipo3G0044200, Spipo3G0044600, Spipo3G0052600, Spipo3G0052700, Spipo3G0057800, Spipo3G0060600, Spipo3G0061100, Spipo3G0061700, Spipo3G0063300, Spipo3G0073000, Spipo3G0073700, Spipo3G0074600, Spipo3G0082700, Spipo3G0091300, Spipo3G0098900, Spipo3G0102800, Spipo3G0103800, Spipo3G0104700, Spipo3G0109700, Spipo3G0110300,
Spipo3G0111300, Spipo3G0112800, Spipo4G0001000, Spipo4G0001100, Spipo4G0004900, Spipo4G0007800, Spipo4G0008300, Spipo4G0012700, Spipo4G0013100, Spipo4G0017500, Spipo4G0017900, Spipo4G0018300, Spipo4G0021700, Spipo4G0026300, Spipo4G0026400, Spipo4G0030900, Spipo4G0031200, Spipo4G0035200, Spipo4G0038200, Spipo4G0040500, Spipo4G0044200, Spipo4G0050300, Spipo4G0051300, Spipo4G0052900, Spipo4G0057100,
Spipo4G0057300, Spipo4G0059100, Spipo4G0061400, Spipo4G0070000, Spipo4G0070800, Spipo4G0073500, Spipo4G0074200, Spipo4G0075600, Spipo4G0078200, Spipo4G0084100, Spipo4G0086000, Spipo4G0086100, Spipo4G0086600, Spipo4G0087300, Spipo4G0097600, Spipo4G0099200, Spipo4G0101300, Spipo4G0103600, Spipo4G0103700, Spipo4G0106200, Spipo4G0113100, Spipo5G0009500, Spipo5G0010500, Spipo5G0020400, Spipo5G0021400,
Spipo5G0045100, Spipo5G0045600, Spipo5G0048000, Spipo5G0049100, Spipo5G0054500, Spipo5G0054700, Spipo5G0055500, Spipo5G0061000, Spipo6G0000700, Spipo6G0000800, Spipo6G0008300, Spipo6G0008800, Spipo6G0009000, Spipo6G0013200, Spipo6G0014600, Spipo6G0018200, Spipo6G0019400, Spipo6G0032200, Spipo6G0032800, Spipo6G0032900, Spipo6G0034800, Spipo6G0037400, Spipo6G0041000, Spipo6G0043400, Spipo6G0043700,
Spipo6G0048600, Spipo6G0049600, Spipo6G0051600, Spipo6G0051900, Spipo6G0055200, Spipo6G0068900, Spipo6G0070400, Spipo7G0002700, Spipo7G0014600, Spipo7G0015800, Spipo7G0018800, Spipo7G0020600, Spipo7G0021200, Spipo7G0026000, Spipo7G0035500, Spipo7G0042300, Spipo7G0046000, Spipo7G0050200, Spipo7G0060500, Spipo7G0061400, Spipo7G0063300, Spipo7G0063700, Spipo7G0066600, Spipo7G0066800, Spipo7G0070000,
Spipo8G0000700, Spipo8G0003400, Spipo8G0003500, Spipo8G0005100, Spipo8G0009200, Spipo8G0019700, Spipo8G0020100, Spipo8G0031100, Spipo8G0036700, Spipo8G0052500, Spipo8G0054500, Spipo8G0055800, Spipo8G0056500, Spipo8G0060300, Spipo8G0066700, Spipo8G0071700, Spipo8G0071900, Spipo9G0003300, Spipo9G0016600, Spipo9G0017200, Spipo9G0018800, Spipo9G0019900, Spipo9G0023000, Spipo9G0031100, Spipo9G0032300,
Spipo9G0038000, Spipo9G0043200, Spipo9G0046200, Spipo9G0047600, Spipo9G0051000, Spipo9G0061600, Spipo9G0065700
